Acetoin degradation in Gordonia aichiensis NBRC 108223

Class: Ketone degradation. Proteins placed by automatic annotation (unreviewed entries).

Other members. Genes: GOACH_05_00780 (L7KH50)
